Riboflavin biosynthesis in Paenochrobactrum gallinarii

Class: Cofactor biosynthesis. Proteins placed by automatic annotation (unreviewed entries).

Sub-pathway: 5-amino-6-(D-ribitylamino)uracil from GTP
Step 2 of 4: diaminohydroxyphosphoribosylaminopyrimidine deaminase (EC 3.5.4.26); 5-amino-6-(5-phosphoribosylamino)uracil reductase (EC 1.1.1.193). Genes: FHS77_000084 (A0A841LQT7)
  2,5-diamino-6-hydroxy-4-(5-phosphoribosylamino)-pyrimidine + H2O + H(+) = 5-amino-6-(5-phospho-D-ribosylamino)uracil + NH4(+) [RHEA:21868]
  5-amino-6-(5-phospho-D-ribitylamino)uracil + NADP(+) = 5-amino-6-(5-phospho-D-ribosylamino)uracil + NADPH + H(+) [RHEA:17845]

Sub-pathway: riboflavin from 2-hydroxy-3-oxobutyl phosphate and 5-amino-6-(D-ribitylamino)uracil
Step 1 of 2: 6,7-dimethyl-8-ribityllumazine synthase (EC 2.5.1.78). Genes: ribH (FHS77_000938, A0A841M498)
  (2S)-2-hydroxy-3-oxobutyl phosphate + 5-amino-6-(D-ribitylamino)uracil = 6,7-dimethyl-8-(1-D-ribityl)lumazine + phosphate + 2 H2O + H(+) [RHEA:26152]
